MapMan bin: Photosynthesis > photophosphorylation > photosystem II > repair and reassembly cycle > assembly factor (CYP38)
Species: Lonicera japonica
Database: MapMan bin assignment (PLAZA 5.0)
Identifier: 1.1.1.4.8
Parent bin: Photosynthesis > photophosphorylation > photosystem II > repair and reassembly cycle

Genes assigned to this bin (2):
- Lj7A591G73
- Lju41A35T60
